A KEGG organism pathway
Organism: Thermodesulfobacterium commune (Prokaryotes > Bacteria > Thermodesulfobacteriota > Thermodesulfobacterium)
Projected from a reference pathway through KEGG orthologs, so not all of it need apply to this organism.

Reactions:
UDP-glucose <=> UDP-glucuronate. UDP-glucose + H2O + 2 NAD+ <=> UDP-glucuronate + 2 NADH + 2 H+ (R00286, EC 1.1.1.22). Catalysed by UDPglucose 6-dehydrogenase: HL41_01970.
D-Glucose 1-phosphate => UDP-glucose. UTP + D-Glucose 1-phosphate <=> Diphosphate + UDP-glucose (R00289, EC 2.7.7.9). Catalysed by UTP--glucose-1-phosphate uridylyltransferase: HL41_01910.
D-Altronate => 2-Dehydro-3-deoxy-D-gluconate. D-Altronate <=> 2-Dehydro-3-deoxy-D-gluconate + H2O (R01540, EC 4.2.1.7). Catalysed by altronate dehydratase small subunit: HL41_03795; altronate dehydratase large subunit: HL41_03790.
D-Ribulose 5-phosphate <=> D-Xylulose 5-phosphate (R01529, EC 5.1.3.1). Catalysed by ribulose-phosphate 3-epimerase: HL41_07515.
D-Ribulose 1-phosphate <=> Glycerone phosphate + Glycolaldehyde (R12696, EC 4.1.2.17). Catalysed by L-fuculose-phosphate aldolase: HL41_00475.

Compounds on the reference map, across all species:
Pyruvate; 2-Oxoglutarate; UDP-glucose; D-Glucose 1-phosphate; Glycerone phosphate; Glycerol; UDP-glucuronate; D-Xylose; D-Glucuronate; D-Ribulose 5-phosphate; 2-Dehydro-3-deoxy-D-gluconate; D-Arabinose; D-Xylulose 5-phosphate; L-Arabinose; Glycolaldehyde; D-Ribulose; D-Xylulose; L-Xylulose; D-Galacturonate; Xylitol; 2,5-Dioxopentanoate; Pectate; Ribitol; D-Lyxose; D-Xylonate; L-Ribulose; D-Mannonate; L-Arabitol; D-Tagaturonate; 3-Dehydro-L-gulonate; Pectin; CDP-ribitol; L-Gulonate; D-Altronate; D-Fructuronate; D-Ribitol 5-phosphate; L-Ribulose 5-phosphate; L-Lyxose; D-Arabitol; D-Xylonolactone; Digalacturonate; L-Glyceraldehyde; D-Xylono-1,4-lactone; beta-D-Glucuronoside; L-Xylulose 5-phosphate; 2-Dehydro-3-deoxy-D-xylonate; 5-Dehydro-4-deoxy-D-glucuronate; (4S)-4,6-Dihydroxy-2,5-dioxohexanoate; (4R,5S)-4,5,6-Trihydroxy-2,3-dioxohexanoate; D-Glucuronate 1-phosphate; L-Xylonate; L-Lyxonate; 4-(4-Deoxy-alpha-D-gluc-4-enuronosyl)-D-galacturonate; L-Xylulose 1-phosphate; 3-Dehydro-L-gulonate 6-phosphate; L-Galactonate; 2-Dehydro-3-deoxy-L-galactonate; D-Ribulose 1-phosphate; 4-Deoxy-L-threo-hex-4-enopyranuronate

Name of this pathway: Pentose and glucuronate interconversions - Thermodesulfobacterium commune
KEGG pathway tcm00040
Class: Metabolism > Carbohydrate metabolism

Related pathways:
Glycolysis / Gluconeogenesis; Citrate cycle (TCA cycle); Pentose phosphate pathway; Galactose metabolism; Ascorbate and aldarate metabolism; Amino sugar and nucleotide sugar metabolism; Inositol phosphate metabolism; Riboflavin metabolism
